Glycerol fermentation in Fusarium flagelliforme

Class: Polyol metabolism. Proteins placed by automatic annotation (unreviewed entries).

Sub-pathway: glycerone phosphate from glycerol (oxidative route)
Step 2 of 2: glycerone kinase (EC 2.7.1.29); triokinase (EC 2.7.1.28). Genes: FIE12Z_11316 (A0A395M956), FIE12Z_8991 (A0A395MFW1)
  dihydroxyacetone + ATP = dihydroxyacetone phosphate + ADP + H(+) [RHEA:15773]
  D-glyceraldehyde + ATP = D-glyceraldehyde 3-phosphate + ADP + H(+) [RHEA:13941]
